Organism: Intestinibacillus NTUH-41-i26, genome GCF_032769475.1 (Clostridia); 5 of 10 orthologous groups of one pathway present.

- PorA, Pyruvate:ferredoxin oxidoreductase or related 2-oxoacid:ferredoxin oxidoreductase, alpha subunit (COG0674; EC 1.2.7.1): RX717_RS10475 (WP_107631927.1, 1186 aa)
  2 oxidized [2Fe-2S]-[ferredoxin] + pyruvate + CoA = 2 reduced [2Fe-2S]-[ferredoxin] + acetyl-CoA + CO2 + H(+)
- PorB, Pyruvate:ferredoxin oxidoreductase or related 2-oxoacid:ferredoxin oxidoreductase, beta subunit (COG1013; EC 1.2.7.1): RX717_RS10475 (WP_107631927.1, 1186 aa)
  2 oxidized [2Fe-2S]-[ferredoxin] + pyruvate + CoA = 2 reduced [2Fe-2S]-[ferredoxin] + acetyl-CoA + CO2 + H(+)
- PorG, Pyruvate:ferredoxin oxidoreductase or related 2-oxoacid:ferredoxin oxidoreductase, gamma subunit (COG1014; EC 1.2.7.1): RX717_RS10475 (WP_107631927.1, 1186 aa)
  2 oxidized [2Fe-2S]-[ferredoxin] + pyruvate + CoA = 2 reduced [2Fe-2S]-[ferredoxin] + acetyl-CoA + CO2 + H(+)
- PorD, Pyruvate:ferredoxin oxidoreductase or related 2-oxoacid:ferredoxin oxidoreductase, delta subunit (COG1144; EC 1.2.7.1): RX717_RS10475 (WP_107631927.1, 1186 aa)
  2 oxidized [2Fe-2S]-[ferredoxin] + pyruvate + CoA = 2 reduced [2Fe-2S]-[ferredoxin] + acetyl-CoA + CO2 + H(+)
- PflD, Pyruvate-formate lyase (COG1882; EC 2.3.1.54): RX717_RS00785 (WP_107631262.1, 742 aa)
  formate + acetyl-CoA = pyruvate + CoA
Not found in this genome: AcoB (COG0022), AceF (COG0508), AcoA (COG1071), AceE (COG2609), PDC1 (COG3961)

Pathway or system: Pyruvate oxidation.
